L-phenylalanine biosynthesis in Planococcus plakortidis

Class: Amino-acid biosynthesis. Proteins placed by automatic annotation (unreviewed entries).

Sub-pathway: phenylpyruvate from prephenate
Step 1 of 1: prephenate dehydratase (EC 4.2.1.51). Genes: pheA (BBI15_02785, A0A1C7E675)
  prephenate + H(+) = 3-phenylpyruvate + CO2 + H2O [RHEA:21648]
